L-arginine biosynthesis in Marinobacterium iners DSM 11526

Class: Amino-acid biosynthesis. Proteins placed by automatic annotation (unreviewed entries).

Sub-pathway: N(2)-acetyl-L-ornithine from L-glutamate
Step 1 of 4: amino-acid N-acetyltransferase (EC 2.3.1.1). Genes: argA (SAMN02745729_10682, A0A1H4DF82)
  L-glutamate + acetyl-CoA = N-acetyl-L-glutamate + CoA + H(+) [RHEA:24292]
Step 1 of 4: amino-acid N-acetyltransferase (EC 2.3.1.1); glutamate N-acetyltransferase (EC 2.3.1.35). Genes: argJ (SAMN02745729_11449, A0A1H4G844)
  L-glutamate + acetyl-CoA = N-acetyl-L-glutamate + CoA + H(+) [RHEA:24292]
  N(2)-acetyl-L-ornithine + L-glutamate = N-acetyl-L-glutamate + L-ornithine [RHEA:15349]
Step 2 of 4: acetylglutamate kinase (EC 2.7.2.8). Genes: argB (SAMN02745729_106163, A0A1H4DMC4)
  N-acetyl-L-glutamate + ATP = N-acetyl-L-glutamyl 5-phosphate + ADP [RHEA:14629]
Step 3 of 4: N-acetyl-gamma-glutamyl-phosphate reductase (EC 1.2.1.38). Genes: argC (SAMN02745729_1177, A0A1H4GIU5)
  N-acetyl-L-glutamate 5-semialdehyde + phosphate + NADP(+) = N-acetyl-L-glutamyl 5-phosphate + NADPH + H(+) [RHEA:21588]
Step 4 of 4: acetylornithine transaminase (EC 2.6.1.11). Genes: argD (SAMN02745729_101134, A0A1H3XFA7), argD (SAMN02745729_108135, A0A1H4EK26)
  N(2)-acetyl-L-ornithine + 2-oxoglutarate = N-acetyl-L-glutamate 5-semialdehyde + L-glutamate [RHEA:18049]

Sub-pathway: carbamoyl phosphate from bicarbonate
Step 1 of 1: carbamoyl-phosphate synthase (glutamine-hydrolyzing) (EC 6.3.5.5). Genes: carA (SAMN02745729_11749, A0A1H4GMB1)
  hydrogencarbonate + L-glutamine + 2 ATP + H2O = carbamoyl phosphate + L-glutamate + 2 ADP + phosphate + 2 H(+) [RHEA:18633]
  L-glutamine + H2O = L-glutamate + NH4(+) [RHEA:15889]
Step 1 of 1: carbamoyl-phosphate synthase (glutamine-hydrolyzing) (EC 6.3.5.5); carbamoyl-phosphate synthase (ammonia) (EC 6.3.4.16). Genes: carB (SAMN02745729_11748, A0A1H4GKJ4)
  hydrogencarbonate + L-glutamine + 2 ATP + H2O = carbamoyl phosphate + L-glutamate + 2 ADP + phosphate + 2 H(+) [RHEA:18633]
  hydrogencarbonate + NH4(+) + 2 ATP = carbamoyl phosphate + 2 ADP + phosphate + 2 H(+) [RHEA:18029]

Sub-pathway: L-arginine from L-ornithine and carbamoyl phosphate
Step 2 of 3: argininosuccinate synthase (EC 6.3.4.5). Genes: argG (SAMN02745729_101129, A0A1H3XH68)
  L-citrulline + L-aspartate + ATP = 2-(N(omega)-L-arginino)succinate + AMP + diphosphate + H(+) [RHEA:10932]
Step 3 of 3: argininosuccinate lyase (EC 4.3.2.1). Genes: argH (SAMN02745729_10764, A0A1H4DYP1)
  2-(N(omega)-L-arginino)succinate = fumarate + L-arginine [RHEA:24020]
